Pathway: Penicillin and cephalosporin biosynthesis - Thermochromatium tepidum
KEGG pathway ttp00311
Organism: Thermochromatium tepidum (Prokaryotes > Bacteria > other Gammaproteobacteria > Thermochromatium)
The steps and any description are KEGG's general ones. This genome's genes are matched to them by orthology.
Class: Metabolism > Biosynthesis of other secondary metabolites

[Reactions]
  Cephalosporin C => Deacetylcephalosporin C. Cephalosporin C + H2O <=> Deacetylcephalosporin C + Acetate (R03062, EC 3.1.1.41). Catalysed by cephalosporin-C deacetylase: E6P07_09985.
  Penicillin => 6-Aminopenicillanate. Penicillin + H2O <=> Carboxylate + 6-Aminopenicillanate (R02170, EC 3.5.1.11). Catalysed by penicillin G amidase: E6P07_07450.
